Organism: Morganella morganii subsp. morganii KT. Proteins placed by automatic annotation (unreviewed entries).

Sub-pathway: D-glycero-alpha-D-manno-heptose 7-phosphate and D-glycero-beta-D-manno-heptose 7-phosphate from sedoheptulose 7-phosphate
Step 1 of 1: D-sedoheptulose-7-phosphate isomerase (EC 5.3.1.28). Genes: gmhA (MU9_1265, J7SJX1)
  2 D-sedoheptulose 7-phosphate = D-glycero-alpha-D-manno-heptose 7-phosphate + D-glycero-beta-D-manno-heptose 7-phosphate [RHEA:27489]

Pathway: D-glycero-D-manno-heptose 7-phosphate biosynthesis (carbohydrate biosynthesis) in Morganella morganii subsp. morganii KT.
